# Acylcarnitine 6-Hydroxytrtradeca-9,12-dienoylcarnitine (SMP0124179, PW125635)

Organism: Homo sapiens
Category: Metabolic

## Summary
6-Hydroxytrtradeca-9,12-dienoylcarnitine is an acylcarnitine. The general role of acylcarnitines is to transport acyl-groups, organic acids and fatty acids, from the cytoplasm into the mitochondria so that they can be broken down to produce energy. As part of this process, 6-hydroxytrtradeca-9,12-dienoic acid is first transported into the cell via the long-chain fatty acid transport protein 1 (FATP1). Once inside the cell it undergoes a reaction to form an acyl-CoA derivative called 6-hydroxytrtradeca-9,12-dienoyl-CoA. This reaction is facilitated by the long-chain fatty-acid CoA ligase 1 protein, which adds a CoA moiety to appropriate acyl groups. Many acyl-CoA groups will then further react with other zwitterionic compounds such as carnitine (to form acylcarnitines) and amino acids (to form acyl amides). The carnitine needed to form acylcarnitines inside the cell is transported into the cell by the organic cation/carnitine transporter 2. In forming an acylcarnitine derivative, 6-hydroxytrtradeca-9,12-dienoyl-CoA reacts with L-carnitine to form 6-hydroxytrtradeca-9,12-dienoylcarnitine. This reaction is catalyzed by carnitine O-palmitoyltransferase. This enzyme resides in the mitochondrial outer membrane. While this reaction takes place, the 6-hydroxytrtradeca-9,12-dienoylcarnitine is moved into the mitochondrial intermembrane space. Following the reaction, the newly synthesized acylcarnitine is transported into the mitochondrial matrix by a mitochondrial carnitine/acylcarnitine carrier protein found in the mitochondrial inner membrane. Once in the matrix, 6-hydroxytrtradeca-9,12-dienoylcarnitine can react with the carnitine O-palmitoyltransferase 2 enzyme found in the mitochondrial inner membrane to once again form 6-hydroxytrtradeca-9,12-dienoyl-CoA and L-carnitine. 6-Hydroxytrtradeca-9,12-dienoyl-CoA then enters into the mitochondrial beta-oxidation pathway to form aceytl-CoA. Acetyl-CoA can go on to enter the TCA cycle, or it can react with L-carnitine to form L-acetylcarnitine in a reaction catalyzed by Carnitine O-acetyltransferase. This reaction can occur in both directions, and L-acetylcarnitine and CoA can react to form acetyl-CoA and L-carnitine in certain circumstances. Finally, acetyl-CoA in the cytosol can be catalyzed by acetyl-CoA carboxylase 1 to form malonyl-CoA, which inhibits the action of carnitine O-palmitoyltransferase 1, thereby preventing 6-hydroxytrtradeca-9,12-dienoylcarnitine from forming and thereby preventing it from being transported into the mitochondria.

## Proteins
Carnitine O-palmitoyltransferase 1, liver isoform (CPT1A, P50416); Long-chain fatty acid transport protein 1 (SLC27A1, Q6PCB7); Mitochondrial carnitine/acylcarnitine carrier protein (SLC25A20, O43772); Long-chain-fatty-acid--CoA ligase 1 (ACSL1, P33121); Acetyl-CoA carboxylase 1 (ACACA, Q13085); Malonyl-CoA decarboxylase, mitochondrial (MLYCD, O95822); Carnitine O-palmitoyltransferase 2, mitochondrial (CPT2, P23786); Carnitine O-acetyltransferase (CRAT, P43155); Transporter

## Genes in the diagram
SLC22A5

## Compounds and other labels in the diagram
Acetyl-CoA; Adenosine monophosphate; Adenosine triphosphate; Biotin; Carbon dioxide; Coenzyme A; Fatty Acids; L-Acetylcarnitine; L-Carnitine; Magnesium; Malonyl-CoA; Manganese; Pyrophosphate

## Reactions among these elements
1. Malonyl-CoA => Acetyl-CoA + Carbon dioxide; catalysed by Malonyl-CoA decarboxylase, mitochondrial (MLYCD)
2. Acetyl-CoA + L-Carnitine <=> L-Acetylcarnitine + Coenzyme A; catalysed by Carnitine O-acetyltransferase (CRAT)
3. L-Acetylcarnitine + L-Carnitine => Acetyl-CoA + Coenzyme A; catalysed by Carnitine O-acetyltransferase (CRAT)
4. Acetyl-CoA => Malonyl-CoA; catalysed by Acetyl-CoA carboxylase 1 (ACACA)

## References
PMID 1607358, PMID 8584017, PMID 14702039, PMID 12189492, PMID 7892212